Regulon: 676785544 targets (part 1 of 2)
Species: Sisymbrium irio
Database: PlantRegMap
Method: promoter scan with the factor's binding motif, no further support

Genes with the motif in their promoter (3157):
676752046, 676783212, 676740890, 676776360, 676776898, 676731306, 676704452, 676752820, 676748246, 676780208, 676731310, 676738170, 676760406, 676699896, 676748648, 676785438, 676748138, 676772930, 676761288, 676733842, 676708114, 676773002, 676766390, 676768086, 676718270,
676713902, 676790054, 676788830, 676742542, 676710470, 676703428, 676741924, 676781610, 676771752, 676769236, 676787538, 676780294, 676789374, 676720516, 676729454, 676770550, 676709106, 676732982, 676733726, 676761586, 676757618, 676764314, 676781196, 676780860, 676714752,
676720166, 676735894, 676725270, 676737398, 676728986, 676710672, 676778694, 676754878, 676774206, 676775164, 676714732, 676769988, 676733282, 676731218, 676776900, 676786896, 676715268, 676775074, 676730782, 676790994, 676722506, 676730080, 676758092, 676716640, 676772444,
676732602, 676748892, 676771730, 676746522, 676748540, 676739078, 676745738, 676768554, 676768112, 676781974, 676789154, 676788818, 676768266, 676758658, 676739320, 676720514, 676776276, 676712830, 676755984, 676712304, 676754030, 676718032, 676759766, 676744630, 676709850,
676765998, 676792148, 676761130, 676707720, 676753782, 676701460, 676790942, 676780054, 676726064, 676785772, 676791368, 676785266, 676757252, 676699056, 676701272, 676793632, 676775944, 676747790, 676717498, 676785302, 676756240, 676735042, 676714224, 676711942, 676776602,
676768200, 676740476, 676764532, 676782572, 676723330, 676711284, 676728490, 676756462, 676724614, 676709200, 676723260, 676735346, 676727812, 676771354, 676717824, 676763976, 676780606, 676726908, 676733050, 676735358, 676743908, 676708812, 676758180, 676747534, 676784782,
676779300, 676794580, 676751946, 676773598, 676715262, 676772656, 676784680, 676769822, 676733812, 676757742, 676760840, 676725638, 676785570, 676765018, 676767894, 676763872, 676742064, 676730822, 676699674, 676771636, 676716066, 676761808, 676697064, 676727792, 676794560,
676770322, 676753630, 676788256, 676777062, 676737410, 676779466, 676774820, 676765180, 676699960, 676780460, 676792036, 676751480, 676720618, 676719258, 676713212, 676725408, 676792212, 676770076, 676699456, 676748244, 676723922, 676762472, 676785572, 676752718, 676784588,
676745086, 676714964, 676765516, 676746114, 676702238, 676763460, 676751776, 676744960, 676777764, 676791250, 676785776, 676772066, 676735422, 676723118, 676697170, 676709240, 676711078, 676788300, 676751396, 676713634, 676735216, 676760592, 676772724, 676761864, 676710024,
676743156, 676766858, 676765136, 676790898, 676731450, 676718704, 676783160, 676748022, 676783394, 676782522, 676746264, 676722214, 676775890, 676714264, 676719126, 676706398, 676780218, 676715506, 676767652, 676789098, 676758916, 676756628, 676719086, 676752138, 676772388,
676700974, 676737942, 676740212, 676791864, 676784616, 676759662, 676788804, 676726550, 676794930, 676791976, 676714440, 676728556, 676701202, 676732414, 676788392, 676727358, 676792314, 676751240, 676784922, 676699602, 676792626, 676695322, 676703596, 676788358, 676730452,
676789280, 676766278, 676736192, 676752406, 676734664, 676756322, 676720230, 676752388, 676785850, 676701854, 676769960, 676758224, 676730408, 676722716, 676750104, 676770488, 676751256, 676741970, 676696932, 676756748, 676715234, 676755636, 676789750, 676720504, 676733060,
676778650, 676792440, 676784524, 676703538, 676771584, 676708808, 676762920, 676783776, 676704680, 676756238, 676714664, 676713700, 676775926, 676742272, 676789142, 676779288, 676752344, 676787984, 676760864, 676755406, 676711386, 676749070, 676723740, 676768172, 676793160,
676698454, 676717842, 676736072, 676785768, 676759230, 676727416, 676707502, 676772960, 676769192, 676765438, 676776564, 676734738, 676721590, 676748112, 676770366, 676763636, 676784674, 676748350, 676762424, 676755560, 676715222, 676737214, 676780098, 676792272, 676741766,
676714778, 676749436, 676720888, 676727360, 676710584, 676792842, 676697100, 676712080, 676792142, 676758050, 676755312, 676779258, 676720130, 676742832, 676733666, 676736864, 676710884, 676785562, 676787988, 676791838, 676777132, 676734980, 676778130, 676722930, 676698902,
676764062, 676724014, 676761042, 676759192, 676745796, 676765820, 676786580, 676704774, 676753000, 676727104, 676756370, 676784334, 676768414, 676786306, 676762226, 676764170, 676717432, 676713560, 676757160, 676702746, 676786626, 676737388, 676728940, 676737998, 676754252,
676781476, 676705034, 676710826, 676745444, 676700812, 676744688, 676749984, 676784248, 676753054, 676737448, 676742416, 676775352, 676776566, 676766476, 676713550, 676747008, 676709182, 676761680, 676761794, 676766492, 676716746, 676711156, 676786832, 676794676, 676739900,
676752666, 676716064, 676743736, 676771600, 676739936, 676708998, 676749812, 676793848, 676746698, 676747906, 676726954, 676779302, 676703696, 676761876, 676746062, 676731184, 676771212, 676746844, 676777044, 676769544, 676732950, 676731590, 676777400, 676743040, 676696558,
676747788, 676779872, 676766026, 676724012, 676784170, 676752956, 676725528, 676726190, 676746912, 676733814, 676749570, 676752268, 676792564, 676699356, 676791316, 676744402, 676775114, 676761992, 676763064, 676777886, 676740518, 676776328, 676779532, 676717310, 676708554,
676711822, 676727074, 676718662, 676765364, 676745290, 676742506, 676793112, 676724690, 676725658, 676773818, 676744332, 676779550, 676756022, 676718082, 676717504, 676789484, 676758194, 676750114, 676786012, 676783810, 676765538, 676724058, 676752274, 676763828, 676744436,
676725064, 676772442, 676767100, 676792990, 676764962, 676706422, 676774998, 676727332, 676751094, 676789008, 676707396, 676767342, 676769564, 676752652, 676741978, 676740164, 676712970, 676732464, 676766004, 676728118, 676749178, 676700672, 676734640, 676754366, 676749994,
676747344, 676776202, 676720764, 676788508, 676758580, 676786260, 676773290, 676783760, 676707790, 676750224, 676772178, 676792734, 676748548, 676737240, 676710100, 676704690, 676728602, 676738518, 676736378, 676725502, 676794452, 676723306, 676780176, 676730404, 676771190,
676763468, 676771580, 676709422, 676722786, 676732408, 676778352, 676779304, 676740124, 676720288, 676697930, 676781874, 676717350, 676792506, 676771740, 676777384, 676763620, 676730538, 676770548, 676778108, 676745656, 676752284, 676707584, 676706656, 676769332, 676733698,
676714968, 676716940, 676775754, 676767692, 676791618, 676698112, 676762584, 676718320, 676709214, 676758112, 676756904, 676788948, 676756068, 676749040, 676733710, 676699830, 676755760, 676730632, 676736404, 676748758, 676723734, 676734662, 676769734, 676792106, 676765738,
676793542, 676719400, 676737276, 676729130, 676752272, 676785216, 676718608, 676701480, 676722990, 676719796, 676790766, 676750278, 676699510, 676763340, 676764048, 676768722, 676764244, 676772210, 676786424, 676742816, 676706732, 676760844, 676779056, 676700440, 676724328,
676723380, 676758084, 676706264, 676770398, 676717888, 676718204, 676777506, 676793070, 676703628, 676729094, 676771864, 676793532, 676704812, 676776270, 676794876, 676745096, 676719704, 676751674, 676755750, 676786460, 676707984, 676753678, 676698878, 676784872, 676783332,
676765168, 676716694, 676749638, 676761512, 676788992, 676717712, 676788638, 676735922, 676788234, 676775956, 676782168, 676776872, 676792032, 676729788, 676761210, 676754372, 676748610, 676775828, 676704218, 676770546, 676726008, 676780232, 676774904, 676696404, 676760288,
676746030, 676792406, 676749582, 676734958, 676695698, 676756384, 676716942, 676721278, 676746520, 676711986, 676712858, 676710442, 676760782, 676760638, 676745556, 676746860, 676728792, 676701594, 676786212, 676708714, 676776826, 676756388, 676783378, 676759852, 676735420,
676708000, 676747924, 676720988, 676725244, 676708810, 676717296, 676755934, 676715818, 676699782, 676739234, 676793560, 676719358, 676714704, 676742900, 676760748, 676746606, 676753634, 676718596, 676767270, 676790926, 676760720, 676742432, 676784676, 676739280, 676758008,
676773486, 676764178, 676743606, 676748258, 676765996, 676787154, 676765328, 676757812, 676792176, 676756996, 676729506, 676715954, 676725420, 676743276, 676736156, 676788580, 676715968, 676709952, 676779884, 676726820, 676726402, 676752044, 676761530, 676795046, 676725286,
676764458, 676759344, 676709802, 676788174, 676712872, 676705946, 676749520, 676726664, 676729008, 676734944, 676728604, 676765732, 676741714, 676761048, 676767972, 676744938, 676760430, 676775664, 676719022, 676755514, 676751990, 676721400, 676719792, 676732500, 676790614,
676730040, 676720652, 676748872, 676727012, 676722310, 676722440, 676761378, 676777364, 676782912, 676742496, 676773452, 676732280, 676721314, 676704516, 676763072, 676750434, 676738374, 676703646, 676754310, 676776372, 676783122, 676744110, 676704268, 676780428, 676786104,
676726960, 676775124, 676727992, 676710710, 676773902, 676772204, 676747908, 676785218, 676765882, 676701474, 676713910, 676742702, 676734978, 676715568, 676769128, 676759610, 676708210, 676722422, 676787498, 676768666, 676763074, 676753698, 676699986, 676754084, 676748782,
676710006, 676726660, 676721812, 676791476, 676741976, 676778942, 676757360, 676756912, 676723618, 676744478, 676707856, 676793036, 676711428, 676718786, 676723806, 676785060, 676766846, 676714248, 676763390, 676792500, 676782242, 676779844, 676706794, 676771310, 676723324,
676778598, 676751442, 676743286, 676750848, 676767626, 676707810, 676787544, 676766572, 676712460, 676735292, 676730900, 676721624, 676712060, 676729708, 676763760, 676750716, 676769854, 676715166, 676732360, 676735532, 676716166, 676754844, 676777318, 676791288, 676750974,
676726308, 676729614, 676747584, 676720822, 676782990, 676722762, 676763766, 676787222, 676757632, 676791384, 676720922, 676783618, 676728272, 676734256, 676762448, 676740432, 676753302, 676749352, 676784216, 676764526, 676722142, 676705786, 676750422, 676789164, 676777800,
676771474, 676730988, 676760978, 676732244, 676777204, 676742042, 676745744, 676794220, 676698350, 676724350, 676703176, 676725718, 676775562, 676740570, 676729564, 676744958, 676727110, 676774880, 676789370, 676768324, 676739544, 676731228, 676778862, 676714020, 676775374,
676759570, 676788892, 676769940, 676773760, 676736544, 676736396, 676790224, 676711186, 676776056, 676764304, 676732296, 676713444, 676760086, 676729584, 676755812, 676737438, 676790630, 676720018, 676698134, 676762848, 676703054, 676784696, 676747298, 676750772, 676772016,
676730718, 676763958, 676711374, 676749724, 676728484, 676730496, 676717524, 676696590, 676727436, 676753360, 676722070, 676716568, 676776274, 676709326, 676782268, 676723150, 676755678, 676714718, 676768174, 676780648, 676778884, 676719542, 676727076, 676782936, 676709372,
676764904, 676780818, 676728750, 676716756, 676767810, 676717922, 676787616, 676719986, 676777320, 676757768, 676743508, 676786140, 676761388, 676701258, 676715288, 676787722, 676737590, 676708964, 676703410, 676717556, 676735296, 676723486, 676770644, 676771438, 676779858,
676743056, 676754332, 676738038, 676764190, 676759928, 676740446, 676738214, 676717262, 676760530, 676763640, 676717050, 676739882, 676757116, 676741792, 676769558, 676723452, 676781968, 676748522, 676773474, 676709012, 676793782, 676762928, 676753768, 676728280, 676790358,
676732018, 676741196, 676754682, 676735538, 676769782, 676768438, 676719066, 676715524, 676749536, 676765318, 676707430, 676788640, 676775834, 676700936, 676741338, 676783594, 676793574, 676754288, 676738902, 676701608, 676786818, 676752664, 676775482, 676700572, 676707660,
676737850, 676740684, 676773442, 676741458, 676771140, 676743106, 676729132, 676776894, 676762756, 676719870, 676755214, 676752366, 676773802, 676718412, 676793608, 676769188, 676752192, 676725550, 676770792, 676710656, 676787830, 676699020, 676776358, 676738768, 676771784,
676740582, 676736640, 676794710, 676769976, 676779868, 676743724, 676705842, 676708994, 676775428, 676778410, 676701096, 676717494, 676724722, 676769422, 676764424, 676753738, 676768682, 676729818, 676769888, 676793740, 676782366, 676771808, 676771606, 676753650, 676767428,
676746452, 676705098, 676714468, 676723880, 676735566, 676765992, 676791148, 676765564, 676704478, 676761582, 676764592, 676720476, 676749116, 676752772, 676759514, 676700188, 676750170, 676718974, 676759122, 676759634, 676709016, 676704484, 676762620, 676777188, 676748980,
676790836, 676705468, 676745448, 676771500, 676781424, 676771422, 676726836, 676775980, 676715282, 676727974, 676726498, 676701092, 676755994, 676739018, 676731848, 676713708, 676700876, 676718192, 676717280, 676767044, 676755914, 676784608, 676711120, 676763476, 676754286,
676746182, 676710344, 676705064, 676697312, 676707442, 676708966, 676774692, 676783812, 676762198, 676761598, 676790304, 676710434, 676710790, 676777742, 676729064, 676743392, 676738236, 676770866, 676706116, 676743236, 676711174, 676706250, 676773676, 676749322, 676729876,
676718636, 676762752, 676757364, 676790068, 676786550, 676720902, 676787776, 676718358, 676728990, 676752906, 676784532, 676775700, 676729492, 676792202, 676722008, 676737740, 676760018, 676768114, 676704216, 676735474, 676789104, 676789562, 676728244, 676779578, 676770214,
676743608, 676728920, 676774684, 676750420, 676785732, 676773144, 676710112, 676765238, 676756518, 676728180, 676770604, 676769674, 676790108, 676731312, 676788700, 676705724, 676728330, 676763948, 676706160, 676768120, 676703120, 676755458, 676721204, 676713314, 676700754,
676749936, 676778924, 676737888, 676744612, 676756152, 676744334, 676747276, 676752806, 676701592, 676762154, 676731154, 676718772, 676758446, 676776220, 676734158, 676778496, 676791938, 676752672, 676732318, 676747192, 676756154, 676730602, 676773590, 676752076, 676745628,
676776104, 676724942, 676726704, 676725252, 676780976, 676715290, 676708444, 676787206, 676742508, 676704324, 676770172, 676781168, 676771924, 676699312, 676760876, 676759868, 676726376, 676719904, 676718972, 676704970, 676721324, 676772714, 676770338, 676755314, 676707658,
676724570, 676749232, 676768434, 676761678, 676714458, 676750748, 676716782, 676742468, 676789026, 676707210, 676727994, 676714256, 676723354, 676717516, 676720058, 676719306, 676790440, 676702498, 676737124, 676720070, 676720064, 676743204, 676720974, 676794074, 676759894,
676767934, 676769294, 676726976, 676756598, 676785076, 676742860, 676770072, 676718240, 676718160, 676721594, 676755452, 676728070, 676723974, 676720022, 676737672, 676734588, 676720496, 676758424, 676746764, 676751448, 676712952, 676698704, 676790996, 676749214, 676767932,
676787864, 676726196, 676775062, 676723964, 676731798, 676787268, 676769364, 676782214, 676793312, 676768780, 676716392, 676726480, 676733716, 676741780, 676743638, 676786336, 676697744, 676749358, 676709572, 676774790, 676707216, 676745820, 676709968, 676718970, 676703574,
676715444, 676784920, 676707860, 676743316, 676771394, 676789970, 676714352, 676717164, 676717004, 676785268, 676732880, 676764530, 676749672, 676712612, 676775878, 676748960, 676702040, 676714258, 676697490, 676705794, 676730306, 676789500, 676765004, 676737618, 676724066,
676716110, 676774560, 676744434, 676698694, 676752904, 676736162, 676713704, 676745028, 676789278, 676769776, 676757914, 676754746, 676750254, 676739718, 676786444, 676737552, 676739942, 676751314, 676730796, 676700562, 676715362, 676787868, 676754748, 676747378, 676786560,
676746026, 676716656, 676749126, 676709526, 676713034, 676762596, 676736020, 676712610, 676754596, 676765808, 676720462, 676765208, 676708304, 676712846, 676700456, 676778952, 676747016, 676771324, 676758668, 676713244, 676720268, 676762592, 676741170, 676712340, 676775418,
676713590, 676769774, 676776368, 676770050, 676711818, 676698234, 676750914, 676737530, 676700134, 676754528, 676717136, 676733868, 676704786, 676727810, 676748526, 676770744, 676757702, 676731574, 676756902, 676710660, 676709184, 676708522, 676743518, 676706524, 676698038,
676777338, 676783406, 676788286, 676706432, 676721444, 676776164, 676782652, 676722094, 676710070, 676731120, 676766906, 676731060, 676735648, 676781720, 676704700, 676722114, 676743720, 676763318, 676714860, 676710084, 676771006, 676784544, 676717714, 676735424, 676735040,
676732578, 676724620, 676758654, 676752152, 676789080, 676780832, 676788526, 676719010, 676744646, 676740986, 676792536, 676706802, 676750880, 676785296, 676716918, 676749144, 676736678, 676762600, 676724292, 676737816, 676794206, 676790832, 676699302, 676744254, 676791322,
676725622, 676758216, 676750380, 676768482, 676774494, 676752340, 676707436, 676762362, 676739898, 676794502, 676782120, 676741648, 676723092, 676738810, 676793204, 676742240, 676743770, 676707212, 676792012, 676704086, 676717438, 676787484, 676716212, 676735698, 676743946,
676768730, 676789898, 676732596, 676721720, 676716624, 676741986, 676779290, 676771264, 676710700, 676790722, 676720876, 676712672, 676752704, 676791336, 676789222, 676752118, 676750500, 676776676, 676779076, 676713428, 676713864, 676793554, 676709528, 676704650, 676737596,
676716780, 676782314, 676782086, 676759738, 676701836, 676774478, 676754090, 676786828, 676728442, 676725432, 676780480, 676695466, 676723562, 676714694, 676737670, 676775502, 676710486, 676742224, 676731820, 676716796, 676742858, 676717924, 676707526, 676781962, 676718632,
676733226, 676778286, 676751924, 676707422, 676750458, 676760560, 676783860, 676791520, 676708010, 676763700, 676699112, 676730348, 676722738, 676774782, 676788208, 676707374, 676791174, 676756906, 676783494, 676716396, 676783150, 676750374, 676771384, 676731648, 676775640
